Ribosome - Cardiocondyla obscurior
KEGG pathway cobs03010
Organism: Cardiocondyla obscurior (Eukaryotes > Animals > Insects > Hymenoptera)
Projected from a reference pathway through KEGG orthologs, so not all of it need apply to this organism.
Only part of this genome's gene assignments is listed here.
Class: Genetic Information Processing > Translation

Genes
* 139110797: small subunit ribosomal RNA [K01979]
* 139110798: small subunit ribosomal RNA [K01979]
* 139110800: small subunit ribosomal RNA [K01979]
* 139110804: small subunit ribosomal RNA [K01979]
* 139110868: small subunit ribosomal RNA [K01979]
* 139110869: small subunit ribosomal RNA [K01979]
* 139110875: small subunit ribosomal RNA [K01979]
* 139112787: small subunit ribosomal RNA [K01979]
* 139112794: small subunit ribosomal RNA [K01979]
* 139112844: small subunit ribosomal RNA [K01979]
* 139112847: small subunit ribosomal RNA [K01979]
* 139112849: small subunit ribosomal RNA [K01979]
* 139112869: small subunit ribosomal RNA [K01979]
* 139112896: small subunit ribosomal RNA [K01979]
* 139112897: small subunit ribosomal RNA [K01979]
* 139112911: small subunit ribosomal RNA [K01979]
* 139112935: small subunit ribosomal RNA [K01979]
* 139112936: small subunit ribosomal RNA [K01979]
* 139112948: small subunit ribosomal RNA [K01979]
* 139112956: small subunit ribosomal RNA [K01979]
* 139112988: small subunit ribosomal RNA [K01979]
* 139113015: small subunit ribosomal RNA [K01979]
* 139112798: large subunit ribosomal RNA [K01982]
* 139110789: 5.8S ribosomal RNA [K01986]
* 139110815: 5.8S ribosomal RNA [K01986]
* 139110834: 5.8S ribosomal RNA [K01986]
* 139110838: 5.8S ribosomal RNA [K01986]
* 139110840: 5.8S ribosomal RNA [K01986]
* 139110842: 5.8S ribosomal RNA [K01986]
* 139110843: 5.8S ribosomal RNA [K01986]
* 139110853: 5.8S ribosomal RNA [K01986]
* 139110860: 5.8S ribosomal RNA [K01986]
* 139112781: 5.8S ribosomal RNA [K01986]
* 139112784: 5.8S ribosomal RNA [K01986]
* 139112789: 5.8S ribosomal RNA [K01986]
* 139112848: 5.8S ribosomal RNA [K01986]
* 139112858: 5.8S ribosomal RNA [K01986]
* 139112957: 5.8S ribosomal RNA [K01986]
* Mrpl1 (139110398): large subunit ribosomal protein L1 [K02863]
* 139109410: large subunit ribosomal protein L10 [K02864]
* Rpl10ab (139108448): large subunit ribosomal protein L10Ae [K02865]
* Rpl10 (139113569): large subunit ribosomal protein L10e [K02866]
* Mrpl11 (139109782): large subunit ribosomal protein L11 [K02867]
* Rpl12 (139112000): large subunit ribosomal protein L12e [K02870]
* Rpl13a (139108389): large subunit ribosomal protein L13Ae [K02872]
* Rpl13 (139111627): large subunit ribosomal protein L13e [K02873]
* Mrpl14 (139105888): large subunit ribosomal protein L14 [K02874]
* Rpl14 (139112328): large subunit ribosomal protein L14e [K02875]
* Rpl15 (139103832): large subunit ribosomal protein L15e [K02877]
* 139113217: large subunit ribosomal protein L16 [K02878]
* Mrpl17 (139109050): large subunit ribosomal protein L17 [K02879]
* Mrpl18 (139110002): large subunit ribosomal protein L18 [K02881]
* Rpl18a (139102047): large subunit ribosomal protein L18Ae [K02882]
* Rpl18 (139109616): large subunit ribosomal protein L18e [K02883]
* Rpl19 (139107150): large subunit ribosomal protein L19e [K02885]
* Mrpl20 (139102053): large subunit ribosomal protein L20 [K02887]
* Mrpl21 (139106478): large subunit ribosomal protein L21 [K02888]
* Mrpl22 (139104957): large subunit ribosomal protein L22 [K02890]
* 139101384: large subunit ribosomal protein L22e [K02891]
* Mrpl23 (139108508): large subunit ribosomal protein L23 [K02892]
* Rpl23a (139108196): large subunit ribosomal protein L23Ae [K02893]
* Rpl23 (139110314): large subunit ribosomal protein L23e [K02894]
* Mrpl24 (139111250): large subunit ribosomal protein L24 [K02895]
* Rpl24 (139105150): large subunit ribosomal protein L24e [K02896]
* Rpl24-like (139109212): large subunit ribosomal protein L24e [K02896]
* Rpl26 (139108150): large subunit ribosomal protein L26e [K02898]
* Mrpl27 (139104585): large subunit ribosomal protein L27 [K02899]
* Rpl27a (139110575): large subunit ribosomal protein L27Ae [K02900]
* Rpl27 (139108774): large subunit ribosomal protein L27e [K02901]
* Mrpl28 (139103957): large subunit ribosomal protein L28 [K02902]
* Rpl28 (139110172): large subunit ribosomal protein L28e [K02903]
* Rpl29 (139112499): large subunit ribosomal protein L29e [K02905]
* Mrpl3 (139105074): large subunit ribosomal protein L3 [K02906]
* Mrpl30 (139102611): large subunit ribosomal protein L30 [K02907]
* 139102813: large subunit ribosomal protein L30 [K02907]
* Rpl30 (139106754): large subunit ribosomal protein L30e [K02908]
* Rpl31 (139110609): large subunit ribosomal protein L31e [K02910]
* Mrpl32 (139110209): large subunit ribosomal protein L32 [K02911]
* Rpl32 (139113195): large subunit ribosomal protein L32e [K02912]
* Mrpl33 (139105413): large subunit ribosomal protein L33 [K02913]
* Mrpl34 (139102924): large subunit ribosomal protein L34 [K02914]
* 139102673: large subunit ribosomal protein L34e [K02915]
* Mrpl35 (139106708): large subunit ribosomal protein L35 [K02916]
* Rpl35a (139109016): large subunit ribosomal protein L35Ae [K02917]
* 139106653: large subunit ribosomal protein L35e [K02918]
* Rpl36 (139113174): large subunit ribosomal protein L36e [K02920]
* 139109242: large subunit ribosomal protein L37Ae [K02921]
* 139105530: large subunit ribosomal protein L37e [K02922]
* Rpl38 (139103213): large subunit ribosomal protein L38e [K02923]
* Rpl39 (139104964): large subunit ribosomal protein L39e [K02924]
* Rpl3 (139102686): large subunit ribosomal protein L3e [K02925]
* Rpl40 (139111342): ubiquitin-large subunit ribosomal protein L40e [K02927]
* Rpl36a (139104144): large subunit ribosomal protein L44e [K02929]
* Rpl4 (139109063): large subunit ribosomal protein L4e [K02930]
* Mrpl12 (139108392): large subunit ribosomal protein L7/L12 [K02935]
* Rpl7a (139101608): large subunit ribosomal protein L7Ae [K02936]
* Rpl7 (139106858): large subunit ribosomal protein L7e [K02937]
* Rpl8 (139103103): large subunit ribosomal protein L8e [K02938]
* Mrpl9 (139104319): large subunit ribosomal protein L9 [K02939]
* 139104766: large subunit ribosomal protein L9e [K02940]
* Rpl9 (139110760): large subunit ribosomal protein L9e [K02940]
* Rplp0 (139110728): large subunit ribosomal protein LP0 [K02941]
* 139112001: large subunit ribosomal protein LP1 [K02942]
* Rplp2 (139109687): large subunit ribosomal protein LP2 [K02943]
* 139109653: small subunit ribosomal protein S10e [K02947]
* Mrps11 (139110699): small subunit ribosomal protein S11 [K02948]
* Rps11 (139107448): small subunit ribosomal protein S11e [K02949]
* Tko (139106492): small subunit ribosomal protein S12 [K02950]
* Rps12 (139103151): small subunit ribosomal protein S12e [K02951]
* Rps13 (139107299): small subunit ribosomal protein S13e [K02953]
* Mrps14 (139106126): small subunit ribosomal protein S14 [K02954]
* Rps14 (139107959): small subunit ribosomal protein S14e [K02955]
* Bonsai (139104612): small subunit ribosomal protein S15 [K02956]
* Rps15 (139107772): small subunit ribosomal protein S15e [K02958]
* Mrps16 (139105925): small subunit ribosomal protein S16 [K02959]
* Rps16 (139113936): small subunit ribosomal protein S16e [K02960]
* Mrps17 (139113470): small subunit ribosomal protein S17 [K02961]
* Rps17 (139111218): small subunit ribosomal protein S17e [K02962]
* Mrps18a (139110432): small subunit ribosomal protein S18 [K02963]
* Mrps18c (139111198): small subunit ribosomal protein S18 [K02963]
* 139107056: small ribosomal subunit protein uS13 [K02964]
* 139101809: small subunit ribosomal protein S19e [K02966]
* Mrps2 (139108507): small subunit ribosomal protein S2 [K02967]
* Rps20 (139104618): small subunit ribosomal protein S20e [K02969]
* Mrps21 (139109133): small subunit ribosomal protein S21 [K02970]
* Rps21 (139104301): small subunit ribosomal protein S21e [K02971]
* Rps23 (139109709): small subunit ribosomal protein S23e [K02973]
* Rps24 (139101759): small subunit ribosomal protein S24e [K02974]
* Rps26 (139105451): small subunit ribosomal protein S26e [K02976]
* Rps27a (139106741): ubiquitin-small subunit ribosomal protein S27Ae [K02977]
* Rps27 (139103680): small subunit ribosomal protein S27e [K02978]
* 139105894: small ribosomal subunit protein eS28 [K02979]
* 139111256: small ribosomal subunit protein eS28 [K02979]
* Rps29 (139111775): small subunit ribosomal protein S29e [K02980]
* Rps2 (139110270): small subunit ribosomal protein S2e [K02981]
* Rps30 (139106886): small subunit ribosomal protein S30e [K02983]
* Rps3a (139103586): small subunit ribosomal protein S3Ae [K02984]
* Rps3 (139107799): small subunit ribosomal protein S3e [K02985]
* Rps4 (139112048): small subunit ribosomal protein S4e [K02987]
* Mrps5 (139106016): small subunit ribosomal protein S5 [K02988]
* Rps5a (139110170): small subunit ribosomal protein S5e [K02989]
* Mrps6 (139110658): small subunit ribosomal protein S6 [K02990]
* Rps6 (139105399): small subunit ribosomal protein S6e [K02991]
* Mrps7 (139109323): small subunit ribosomal protein S7 [K02992]
* Rps8 (139110400): small subunit ribosomal protein S8e [K02995]
* Rps9 (139104378): small subunit ribosomal protein S9e [K02997]
* Sta (139106931): small subunit ribosomal protein SAe [K02998]
* Rack1 (139101970): guanine nucleotide-binding protein subunit beta-2-like 1 protein [K14753]
* 139103218: peptidyl-tRNA hydrolase ICT1 (large subunit ribosomal protein L58) [K15033; EC 3.1.1.29]
* 139105038: aurora kinase A-interacting protein (small subunit ribosomal protein S38) [K16830]
* Mrps22 (139109539): small subunit ribosomal protein S22 [K17401]
* Mrps23 (139105923): small subunit ribosomal protein S23 [K17402]
* Mrps24 (139102736): small subunit ribosomal protein S24 [K17403]
* Mrps25 (139102160): small subunit ribosomal protein S25 [K17404]
* Mrps26 (139108579): small subunit ribosomal protein S26 [K17405]
* 139107617: small subunit ribosomal protein S27 [K17406]
* Mrps28 (139108116): small subunit ribosomal protein S28 [K17407]
* Mrps29 (139110636): small subunit ribosomal protein S29 [K17408]
* Mrps30 (139113731): small subunit ribosomal protein S30 [K17409]
* Mrps31 (139101772): small subunit ribosomal protein S31 [K17410]
* Mrps33 (139112403): small subunit ribosomal protein S33 [K17411]
* Mrps34 (139112560): small subunit ribosomal protein S34 [K17412]
* Mrps35 (139110654): small subunit ribosomal protein S35 [K17413]
* 139107510: small subunit ribosomal protein S36 [K17414]
* Mrpl37 (139102594): large subunit ribosomal protein L37 [K17418]
* Mrpl38 (139101352): large subunit ribosomal protein L38 [K17419]
* Mrpl39 (139107235): large subunit ribosomal protein L39 [K17420]
* Mrpl41 (139106355): large subunit ribosomal protein L41 [K17422]
* Mrpl42 (139106027): large subunit ribosomal protein L42 [K17423]
* Mrpl43 (139107509): large subunit ribosomal protein L43 [K17424]
* Mrpl44 (139106404): large subunit ribosomal protein L44 [K17425; EC 3.1.26.-]
* Mrpl46 (139109012): large subunit ribosomal protein L46 [K17427]
* Mrpl47 (139104464): large subunit ribosomal protein L47 [K17428]
* Mrpl48 (139106853): large subunit ribosomal protein L48 [K17429]
* Mrpl49 (139106449): large subunit ribosomal protein L49 [K17430]
* Mrpl50 (139104235): large subunit ribosomal protein L50 [K17431]
* Mrpl51 (139110979): large subunit ribosomal protein L51 [K17432]
* Mrpl52 (139111311): large subunit ribosomal protein L52 [K17433]
* Mrpl54 (139108265): large subunit ribosomal protein L54 [K17435]
* Mrpl55 (139104469): large subunit ribosomal protein L55 [K17436]
* 139105648: pentatricopeptide repeat domain-containing protein 3 (small subunit ribosomal protein S39) [K17659]
